Glycolysis in Vreelandella salicampi

Class: Carbohydrate degradation. Proteins placed by automatic annotation (unreviewed entries).

Sub-pathway: D-glyceraldehyde 3-phosphate and glycerone phosphate from D-glucose
Step 2 of 4: glucose-6-phosphate isomerase (EC 5.3.1.9). Genes: pgi (HZS81_00790, A0A7Z0LI38), pgi (HZS81_04820, A0A7Z0RU45)
  alpha-D-glucose 6-phosphate = beta-D-fructose 6-phosphate [RHEA:11816]
Step 3 of 4: diphosphate--fructose-6-phosphate 1-phosphotransferase (EC 2.7.1.90). Genes: pfp (HZS81_11265, A0A7Z0LLV8)
  beta-D-fructose 6-phosphate + diphosphate = beta-D-fructose 1,6-bisphosphate + phosphate + H(+) [RHEA:13613]
Step 4 of 4: fructose-bisphosphate aldolase (EC 4.1.2.13). Genes: HZS81_17345 (A0A7Z0LP47)
  beta-D-fructose 1,6-bisphosphate = D-glyceraldehyde 3-phosphate + dihydroxyacetone phosphate [RHEA:14729]

Sub-pathway: D-glyceraldehyde 3-phosphate from glycerone phosphate
Step 1 of 1: triose-phosphate isomerase (EC 5.3.1.1). Genes: tpiA (HZS81_06395, A0A7Z0LK41)
  D-glyceraldehyde 3-phosphate = dihydroxyacetone phosphate [RHEA:18585]

Sub-pathway: pyruvate from D-glyceraldehyde 3-phosphate
Step 2 of 5: phosphoglycerate kinase (EC 2.7.2.3). Genes: pgk (HZS81_17340, A0A7Z0LP61)
  (2R)-3-phosphoglycerate + ATP = (2R)-3-phospho-glyceroyl phosphate + ADP [RHEA:14801]
Step 3 of 5: phosphoglycerate mutase (2,3-diphosphoglycerate-dependent) (EC 5.4.2.11); phosphoglycerate mutase (2,3-diphosphoglycerate-independent) (EC 5.4.2.12). Genes: gpmI (HZS81_16505, A0A7Z0LNU0)
  (2R)-2-phosphoglycerate = (2R)-3-phosphoglycerate [RHEA:15901]
Step 4 of 5: phosphopyruvate hydratase (EC 4.2.1.11). Genes: eno (HZS81_12605, A0A7Z0LMD8)
  (2R)-2-phosphoglycerate = phosphoenolpyruvate + H2O [RHEA:10164]
Step 5 of 5: pyruvate kinase (EC 2.7.1.40). Genes: pyk (HZS81_04245, A0A7Z0LJA3), pyk (HZS81_04850, A0A7Z0LJH9)
  pyruvate + ATP = phosphoenolpyruvate + ADP + H(+) [RHEA:18157]
